tRNA modification in Jejubacter calystegiae KSNA2

Genome GCF_005671395.1 (Gammaproteobacteria); 44 of 67 orthologous groups present.

- DusA, tRNA-dihydrouridine synthase (COG0042; EC 1.3.1.91): FEM41_RS03125 (WP_138094363.1, 321 aa), FEM41_RS07260 (WP_241666622.1, 313 aa), FEM41_RS21870 (WP_138098413.1, 319 aa)
- MiaA, tRNA A37 N6-isopentenylltransferase MiaA (COG0324; EC 2.5.1.75): FEM41_RS07870 (WP_138095457.1, 313 aa)
- MiaB, tRNA A37 methylthiotransferase MiaB (COG0621; EC 2.8.4.3): FEM41_RS13195 (WP_138096413.1, 474 aa), FEM41_RS14045 (WP_138096557.1, 441 aa)
- MiaE, tRNA isopentenyl-2-thiomethyl-A37 hydroxylase MiaE (COG4445): FEM41_RS02585 (WP_138094158.1, 252 aa)
- TsaB, tRNA A37 threonylcarbamoyladenosine modification protein TsaB (COG1214): FEM41_RS19615 (WP_138097855.1, 231 aa)
- TsaC, tRNA A37 threonylcarbamoyladenosine synthetase subunit TsaC/SUA5/YrdC (COG0009; EC 2.7.7.87): FEM41_RS03180 (WP_241666567.1, 183 aa), FEM41_RS18985 (WP_138097743.1, 206 aa)
- TsaD, tRNA A37 threonylcarbamoyltransferase TsaD (COG0533; EC 2.3.1.234): FEM41_RS01840 (WP_138093879.1, 337 aa)
- TsaE, tRNA A37 threonylcarbamoyladenosine biosynthesis protein TsaE (COG0802): FEM41_RS07855 (WP_138095454.1, 152 aa)
- TcdA, tRNA A37 threonylcarbamoyladenosine dehydratase (COG1179): FEM41_RS00405 (WP_138093192.1, 269 aa)
- TrmB, tRNA G46 N7-methylase TrmB (COG0220; EC 2.1.1.33): FEM41_RS01180 (WP_138093613.1, 239 aa)
- TrmD, tRNA G37 N-methylase TrmD (COG0336; EC 2.1.1.228): FEM41_RS23945 (WP_138098985.1, 255 aa)
- MnmA, tRNA U34 2-thiouridine synthase MnmA/TrmU, contains the PP-loop ATPase domain (COG0482; EC 2.8.1.13): FEM41_RS15715 (WP_138097119.1, 366 aa)
- MnmC, tRNA U34 5-methylaminomethyl-2-thiouridine-forming methyltransferase MnmC (COG4121; EC 2.1.1.61): FEM41_RS22570 (WP_168198848.1, 680 aa)
- MnmE, tRNA U34 5-carboxymethylaminomethyl modifying GTPase MnmE/TrmE (COG0486): FEM41_RS05660 (WP_138099119.1, 454 aa)
- MnmG, tRNA U34 5-carboxymethylaminomethyl modifying enzyme MnmG/GidA (COG0445): FEM41_RS05520 (WP_138095038.1, 629 aa)
- PcnB, tRNA nucleotidyltransferase/poly(A) polymerase (COG0617; EC 2.7.7.72): FEM41_RS01820 (WP_138093871.1, 413 aa), FEM41_RS09865 (WP_206665554.1, 463 aa)
- QueA, S-adenosylmethionine:tRNA-ribosyltransferase-isomerase (queuine synthetase) (COG0809; EC 2.4.99.17): FEM41_RS10820 (WP_138095982.1, 365 aa)
- QueC, 7-cyano-7-deazaguanine synthase (queuosine biosynthesis) (COG0603; EC 6.3.4.20): FEM41_RS11045 (WP_138096022.1, 231 aa)
- QueD, 6-pyruvoyl-tetrahydropterin synthase (COG0720; EC 4.1.2.50): FEM41_RS00225 (WP_138099067.1, 121 aa)
- QueE, 7-carboxy-7-deazaguanine synthase NrdG/QueE (COG0602; EC:4.3.99.3): FEM41_RS00230 (WP_138093090.1, 223 aa), FEM41_RS02640 (WP_138094180.1, 154 aa)
- QueFC, NADPH-dependent 7-cyano-7-deazaguanine reductase QueF, C-terminal domain (COG0780; EC 1.7.1.13): FEM41_RS00340 (WP_138093153.1, 281 aa)
- QueG, Epoxyqueuosine reductase QueG (queuosine biosynthesis) (COG1600; EC 1.17.99.6): FEM41_RS07845 (WP_138095452.1, 380 aa)
- Gcd14, tRNA A58 N-methylase Trm61 (COG2519; EC 2.1.1.220): FEM41_RS18405 (WP_138097638.1, 248 aa)
- SelU, tRNA 2-selenouridine synthase SelU, contains rhodanese domain (COG2603; EC 2.5.1.-): FEM41_RS11590 (WP_138096119.1, 374 aa)
- SpoU, tRNA G18 (ribose-2'-O)-methylase SpoU (COG0566; EC 2.1.1.34): FEM41_RS05815 (WP_138095092.1, 229 aa), FEM41_RS07915 (WP_138095466.1, 243 aa), FEM41_RS23795 (WP_138098963.1, 340 aa)
- TadA, tRNA(Arg) A34 adenosine deaminase TadA (COG0590; EC 3.5.4.33): FEM41_RS23560 (WP_138098919.1, 162 aa), FEM41_RS23615 (WP_241666668.1, 156 aa)
- RluF, tRNA(Tyr)-35 pseudouridylate synthase RluF (COG1187): FEM41_RS15730 (WP_138097125.1, 222 aa), FEM41_RS18960 (WP_138097740.1, 291 aa), FEM41_RS22025 (WP_138098468.1, 235 aa)
- Tgt, Queuine/archaeosine tRNA-ribosyltransferase (COG0343; EC 2.4.2.29): FEM41_RS10825 (WP_138095983.1, 375 aa)
- TilS, tRNA(Ile)-lysidine synthase TilS/MesJ or tRNA-C32 2-thiocytidine synthase TtcA (COG0037; EC 6.3.4.19;EC 2.8.1.-): FEM41_RS10170 (WP_138095870.1, 437 aa), FEM41_RS18705 (WP_138097692.1, 310 aa)
- TmcA, tRNA(Met) C34 N-acetyltransferase TmcA (COG1444; EC 2.3.1.193): FEM41_RS23175 (WP_168198853.1, 674 aa)
- Trm4, tRNA-C34 or C48 C5-methylase Trm4/Trm9 (COG0144; EC:2.1.1.229;EC 2.1.1.-): FEM41_RS03210 (WP_138094384.1, 429 aa), FEM41_RS19765 (WP_138097883.1, 486 aa)
- Trm7, tRNA-C32/G34 (ribose-2'-O)-methylase Trm7 (COG0293; EC 2.1.1.205): FEM41_RS02740 (WP_138094213.1, 209 aa)
- TrmA, tRNA/tmRNA/rRNA uracil-C5-methylase, TrmA/RlmC/RlmD family (COG2265; EC 2.1.1.35;EC 2.1.1.189;EC 2.1.1.190): FEM41_RS00270 (WP_138093113.1, 430 aa), FEM41_RS06440 (WP_138095206.1, 366 aa), FEM41_RS14140 (WP_138096574.1, 376 aa)
- TrmJ, tRNA-C32,U32 (ribose-2'-O)-methylase TrmJ or a related methyltransferase (COG0565; EC 2.1.1.200): FEM41_RS09150 (WP_138095679.1, 234 aa), FEM41_RS23515 (WP_138098910.1, 248 aa)
- Dcm, tRNA-C38 C5-methylase DNMT2/TRDMT1 (COG0270; EC 2.1.1.204): FEM41_RS21075 (WP_241666541.1, 473 aa)
- CmoM, tRNA-U34 5-carboxymethoxyuridine methylase CmoM (COG2227; EC:2.1.1.-): FEM41_RS08435 (WP_138095562.1, 193 aa), FEM41_RS18230 (WP_138097605.1, 197 aa), FEM41_RS22145 (WP_138098514.1, 239 aa)
- TapT, tRNA-U47 aminocarboxypropyltransferase TapT (COG1187; EC:2.5.1.25): FEM41_RS15730 (WP_138097125.1, 222 aa), FEM41_RS18960 (WP_138097740.1, 291 aa), FEM41_RS22025 (WP_138098468.1, 235 aa)
- TrmL, tRNA(Leu) C34 or U34 (ribose-2'-O)-methylase TrmL, contains SPOUT domain (COG0219; EC 2.1.1.207): FEM41_RS06175 (WP_138095158.1, 159 aa)
- TrmN6, tRNA1(Val) A37 N6-methylase TrmN6 (COG4123; EC 2.1.1.223): FEM41_RS23775 (WP_138098959.1, 245 aa)
- TrmO, tRNA (Thr-GGU) A37 N6-methylase (COG1720; EC 2.1.1.-): FEM41_RS10215 (WP_138095879.1, 240 aa)
- Trm14, tRNA-G6 N2-methylase Trm14 (COG0116; EC 2.1.1.256): FEM41_RS14535 (WP_138099210.1, 705 aa)
- TruA, tRNA-U38,U39,U40 pseudouridine synthase TruA (COG0101; EC 5.4.99.12): FEM41_RS22540 (WP_138098659.1, 269 aa)
- TruB, tRNA-U55 pseudouridine synthase TruB (COG0130; EC 5.4.99.25): FEM41_RS02685 (WP_138094194.1, 314 aa)
- TruD, tRNA(Glu) U13 pseudouridine synthase TruD (COG0585; EC 5.4.99.27): FEM41_RS00120 (WP_138093030.1, 348 aa)
Not found in this genome: Bud32 (COG3642), Pcc1 (COG2892), Trm11 (COG1041), CCA1 (COG1746), Cgi121 (COG1617), Pus10 (COG1258), SEN2 (COG1676), Tan1 (COG1818), Thg1 (COG4021), TiaS (COG1571), TmcAL (COG1323), Trl1 (COG5324), Trm5 (COG2520), TrmFO (COG1206), CmoB (COG0500), TrmK (COG2384), TrmR (COG4122), TrmY (COG1901), Trm1 (COG1867), Trm10 (COG2419), Tyw1 (COG0731), Tyw3 (COG1590),  (COG2117)
